Organism: Geomonas terrae. Proteins placed by automatic annotation (unreviewed entries).

Member: 3-hydroxyacyl-CoA dehydrogenase (EC 1.1.1.35). Genes: E4633_09350 (A0A4S1CHB7)
  a (3S)-3-hydroxyacyl-CoA + NAD(+) = a 3-oxoacyl-CoA + NADH + H(+) [RHEA:22432]

Pathway: fatty acid beta-oxidation (lipid metabolism) in Geomonas terrae.
